One subsystem of EMBL GEMs Buchnera aphidicola Aphis glycines BAg, a genome-scale metabolic model of Buchnera aphidicola Aphis glycines BAg: 3 reactions and 1 gene.
The model file names no subsystems; reactions are grouped by the subsystem or pathway that their identifiers have in BiGG, VMH, KEGG or MetaCyc, so a group may be only a fragment of its pathway.

reaction | equation | compartment | EC | gene rule | PMID
Adenylate kinase (d form) | DAMP + DATP <-> 2 DADP | cytosol | - | - | -
Adenylate kinase | CMP + CTP <-> 2 CDP | cytosol | - | WP_053940409.1 | -
Adenylate kinase | CTP + DCMP <-> CDP + DCDP | cytosol | - | WP_053940409.1 | -

Subsystem: Nucleotides